Tetrahydrofolate biosynthesis in Faecalicoccus pleomorphus

Class: Cofactor biosynthesis. Proteins placed by automatic annotation (unreviewed entries).

Sub-pathway: 5,6,7,8-tetrahydrofolate from 7,8-dihydrofolate
Step 1 of 1: dihydrofolate reductase (EC 1.5.1.3). Genes: dfrA (NCTC11087_00925, A0A380LN73)
  (6S)-5,6,7,8-tetrahydrofolate + NADP(+) = 7,8-dihydrofolate + NADPH + H(+) [RHEA:15009]
